Organism: Myiagra hebetior. Proteins placed by automatic annotation (unreviewed entries).

Member: 4-hydroxybenzoate polyprenyltransferase (EC 2.5.1.39). Genes: Ubiad1 (MYIHEB_R07188, A0A7K9IWN1)
  menadiol + (2E,6E,10E)-geranylgeranyl diphosphate = menaquinol-4 + diphosphate [RHEA:74083]
  all-trans-decaprenyl diphosphate + 4-hydroxybenzoate = 4-hydroxy-3-(all-trans-decaprenyl)benzoate + diphosphate [RHEA:44564]

Pathway: menaquinone biosynthesis (quinol/quinone metabolism) in Myiagra hebetior.
